A KEGG organism pathway
Organism: Ancylobacter novellus (Prokaryotes > Bacteria > Alphaproteobacteria > Ancylobacter)
Projected from a reference pathway through KEGG orthologs, so not all of it need apply to this organism.

Interactions and regulation (reference wiring, genes placed by orthology):
- Snov_1343 [iscS] activates Snov_1401 [TST].
- Snov_1343 [iscS] activates Snov_1690 [tusA].
- Snov_1343 [iscS] activates Snov_0240 [moeB].

Genes:
- Snov_2497: tRNA (5-methylaminomethyl-2-thiouridylate)-methyltransferase [K00566; EC 2.8.1.13]
- Snov_1401: Rhodanese domain protein [K01011; EC 2.8.1.1, 2.8.1.2]
- Snov_2602: sulfur carrier protein [K03154]
- Snov_2454: molybdopterin biosynthesis MoaE protein [K03635; EC 2.8.1.12]
- Snov_1818: molybdenum cofactor biosynthesis protein C [K03637; EC 4.6.1.17]
- Snov_4418: molybdenum cofactor biosynthesis protein B [K03638; EC 2.7.7.75]
- Snov_0893: molybdenum cofactor biosynthesis protein A [K03639; EC 4.1.99.22]
- Snov_1287: molybdenum cofactor biosynthesis protein A [K03639; EC 4.1.99.22]
- Snov_1690: tRNA 2-thiouridine synthesizing protein A [K04085; EC 2.8.1.-]
- Snov_1343: Cysteine desulfurase [K04487; EC 2.8.1.7]
- Snov_0240: UBA/THIF-type NAD/FAD binding protein [K21029; EC 2.7.7.80]

This pathway is Sulfur relay system - Ancylobacter novellus.
KEGG pathway sno04122
Class: Genetic Information Processing > Folding, sorting and degradation

Ubiquitin and ubiquitin-like proteins (Ubls) are signalling messengers that control many cellular functions, such as cell proliferation, apoptosis, and DNA repair. It is suggested that Ub-protein modification evolved from prokaryotic sulfurtransfer systems. Molybdenum cofactor (Moco) and thiamin are sulfur-containing cofactors whose biosynthesis includes a key sulfur transfer step that uses unique sulfur carrier proteins, MoaD and ThiS. Ubiquitin, MoaD, and ThiS are all structurally related proteins whose C-termini are activated through adenylation by homologous E1-like enzymes. s2T biosynthesis may share similar chemistry with Moco and thiamin synthesis. In Saccharomyces cerevisiae, Urm1 and Uba4 function as part of a ubl protein conjugation system, though they have sequence homology to bacterial sulfur-transfer enzymes and the ability to function in sulfur transfer.
